# Vitamin B6 metabolism - Rhizoctonia solani
KEGG pathway rsx00750
Organism: Rhizoctonia solani (Eukaryotes > Fungi > Basidiomycetes > Agaricomycetes)
Genes are placed on KEGG's reference pathway by orthology. The organism may not use every step.
Only part of this genome's gene assignments is listed here.
Class: Metabolism > Metabolism of cofactors and vitamins

Reactions
* 2-Oxo-3-hydroxy-4-phosphobutanoate <=> O-Phospho-4-hydroxy-L-threonine. O-Phospho-4-hydroxy-L-threonine + 2-Oxoglutarate <=> 2-Oxo-3-hydroxy-4-phosphobutanoate + L-Glutamate (R05085, EC 2.6.1.52). Catalysed by phosphoserine aminotransferase: RhiXN_04113.
* Pyridoxine phosphate => Pyridoxal phosphate. Pyridoxine phosphate + Oxygen <=> Hydrogen peroxide + Pyridoxal phosphate (R00278, EC 1.4.3.5). Catalysed by pyridoxamine 5'-phosphate oxidase: RhiXN_09748.
* D-Ribose 5-phosphate + D-Glyceraldehyde 3-phosphate + L-Glutamine => Pyridoxal phosphate. D-Ribose 5-phosphate + D-Glyceraldehyde 3-phosphate + L-Glutamine <=> Pyridoxal phosphate + L-Glutamate + 3 H2O + Orthophosphate (R10089, EC 4.3.3.6). Catalysed by pyridoxal 5'-phosphate synthase pdxS subunit: RhiXN_03146; pyridoxal 5'-phosphate synthase pdxT subunit: RhiXN_06629.
* Pyridoxine <=> Pyridoxal. Pyridoxine + NADP+ <=> Pyridoxal + NADPH + H+ (R01708, EC 1.1.1.65). Catalysed by pyridoxine 4-dehydrogenase: RhiXN_01573, RhiXN_05884, RhiXN_09922.
* Pyridoxal => Pyridoxal phosphate. ATP + Pyridoxal <=> ADP + Pyridoxal phosphate (R00174, EC 2.7.1.35). Catalysed by pyridoxine kinase: RhiXN_04784.
* Pyridoxal phosphate => Pyridoxal. Pyridoxal phosphate + H2O <=> Pyridoxal + Orthophosphate (R00173, EC 3.1.3.74). Catalysed by pyridoxal phosphate phosphatase PHOSPHO2: RhiXN_06435.
* Pyridoxine <=> Pyridoxal. Pyridoxine + Oxygen <=> Pyridoxal + Hydrogen peroxide (R01711, EC 1.4.3.5). Catalysed by pyridoxamine 5'-phosphate oxidase: RhiXN_09748.
* Pyridoxine => Pyridoxine phosphate. ATP + Pyridoxine <=> ADP + Pyridoxine phosphate (R01909, EC 2.7.1.35). Catalysed by pyridoxine kinase: RhiXN_04784.
* Pyridoxine phosphate => Pyridoxine. Pyridoxine + Orthophosphate <=> Pyridoxine phosphate + H2O (R01911, EC 3.1.3.74). Catalysed by pyridoxal phosphate phosphatase PHOSPHO2: RhiXN_06435.
* Pyridoxamine phosphate => Pyridoxal phosphate. Pyridoxamine phosphate + H2O + Oxygen <=> Pyridoxal phosphate + Ammonia + Hydrogen peroxide (R00277, EC 1.4.3.5). Catalysed by pyridoxamine 5'-phosphate oxidase: RhiXN_09748.
* Pyridoxamine <=> Pyridoxal. Pyridoxamine + H2O + Oxygen <=> Pyridoxal + Ammonia + Hydrogen peroxide (R01710, EC 1.4.3.5). Catalysed by pyridoxamine 5'-phosphate oxidase: RhiXN_09748.
* Pyridoxamine => Pyridoxamine phosphate. ATP + Pyridoxamine <=> ADP + Pyridoxamine phosphate (R02493, EC 2.7.1.35). Catalysed by pyridoxine kinase: RhiXN_04784.
* Pyridoxamine phosphate => Pyridoxamine. Pyridoxamine + Orthophosphate <=> Pyridoxamine phosphate + H2O (R02494, EC 3.1.3.74). Catalysed by pyridoxal phosphate phosphatase PHOSPHO2: RhiXN_06435.

Modules complete in this genome
* Pyridoxal phosphate biosynthesis, R5P + glyceraldehyde-3P + glutamine => pyridoxal-P (M00916)
